Pathway: alpha-Linolenic acid metabolism - Tumebacillus algifaecis
KEGG pathway tab00592
Organism: Tumebacillus algifaecis (Prokaryotes > Bacteria > Bacilli > Tumebacillus)
Derived from the reference map by orthology, which does not show that the pathway is active here.
Class: Metabolism > Lipid metabolism

[Reactions]
* 3-Oxo-OPC8-CoA => OPC6-CoA. OPC6-CoA + Acetyl-CoA <=> CoA + 3-Oxo-OPC8-CoA (R07891, EC 2.3.1.16). Catalysed by acetyl-CoA acyltransferase: CIG75_16150.
* 3-Oxo-OPC6-CoA => OPC4-CoA. OPC4-CoA + Acetyl-CoA <=> CoA + 3-Oxo-OPC6-CoA (R07895, EC 2.3.1.16). Catalysed by acetyl-CoA acyltransferase: CIG75_16150.
* 3-Oxo-OPC4-CoA => (+)-7-Isojasmonic acid CoA. (+)-7-Isojasmonic acid CoA + Acetyl-CoA <=> CoA + 3-Oxo-OPC4-CoA (R07899, EC 2.3.1.16). Catalysed by acetyl-CoA acyltransferase: CIG75_16150.
